Organism: Sulfidibacter corallicola. Proteins placed by automatic annotation (unreviewed entries).

Sub-pathway: L-homocysteine from S-adenosyl-L-homocysteine
Step 1 of 1: adenosylhomocysteinase (EC 3.13.2.1). Genes: ahcY (J3U87_16530, A0A8A4TX57)
  S-adenosyl-L-homocysteine + H2O = L-homocysteine + adenosine [RHEA:21708]

Pathway: L-homocysteine biosynthesis (amino-acid biosynthesis) in Sulfidibacter corallicola.
